Organism: Lampropedia puyangensis. Proteins placed by automatic annotation (unreviewed entries).

Member: phosphatidylglycerol--prolipoprotein diacylglyceryl transferase (EC 2.5.1.145). Genes: lgt (E9531_10985, A0A4S8F4Z2)
  L-cysteinyl-[prolipoprotein] + a 1,2-diacyl-sn-glycero-3-phospho-(1'-sn-glycerol) = an S-1,2-diacyl-sn-glyceryl-L-cysteinyl-[prolipoprotein] + sn-glycerol 1-phosphate + H(+) [RHEA:56712]

Pathway: lipoprotein biosynthesis (diacylglyceryl transfer) (protein modification) in Lampropedia puyangensis.
